A KEGG organism pathway
Organism: Desulforamulus reducens (Prokaryotes > Bacteria > Clostridia > Desulforamulus)
Projected from a reference pathway through KEGG orthologs, so not all of it need apply to this organism.

Reaction sequence 1:
1. L-Aspartate => 4-Phospho-L-aspartate. ATP + L-Aspartate <=> ADP + 4-Phospho-L-aspartate (R00480, EC 2.7.2.4). Catalysed by aspartate kinase: Dred_1167, Dred_1940.
2. 4-Phospho-L-aspartate => L-Aspartate 4-semialdehyde. L-Aspartate 4-semialdehyde + Orthophosphate + NADP+ <=> 4-Phospho-L-aspartate + NADPH + H+ (R02291, EC 1.2.1.11). Catalysed by aspartate-semialdehyde dehydrogenase: Dred_1941.
3. L-Aspartate 4-semialdehyde => (2S,4S)-4-Hydroxy-2,3,4,5-tetrahydrodipicolinate. L-Aspartate 4-semialdehyde + Pyruvate <=> (2S,4S)-4-Hydroxy-2,3,4,5-tetrahydrodipicolinate + H2O (R10147, EC 4.3.3.7). Catalysed by 4-hydroxy-tetrahydrodipicolinate synthase: Dred_1939.
4. (2S,4S)-4-Hydroxy-2,3,4,5-tetrahydrodipicolinate => 2,3,4,5-Tetrahydrodipicolinate. 2,3,4,5-Tetrahydrodipicolinate + NAD+ + H2O <=> (2S,4S)-4-Hydroxy-2,3,4,5-tetrahydrodipicolinate + NADH + H+ (R04198, EC 1.17.1.8). Catalysed by 4-hydroxy-tetrahydrodipicolinate reductase: Dred_1944. Alternatively: 2,3,4,5-Tetrahydrodipicolinate + NADP+ + H2O <=> (2S,4S)-4-Hydroxy-2,3,4,5-tetrahydrodipicolinate + NADPH + H+ (R04199, EC 1.17.1.8). Catalysed by 4-hydroxy-tetrahydrodipicolinate reductase: Dred_1944.
5. 2,3,4,5-Tetrahydrodipicolinate <=> LL-2,6-Diaminoheptanedioate. LL-2,6-Diaminoheptanedioate + 2-Oxoglutarate <=> 2,3,4,5-Tetrahydrodipicolinate + L-Glutamate + H2O (R07613, EC 2.6.1.83). Catalysed by LL-diaminopimelate aminotransferase: Dred_1695, Dred_1913.
6. LL-2,6-Diaminoheptanedioate <=> meso-2,6-Diaminoheptanedioate (R02735, EC 5.1.1.7). Catalysed by diaminopimelate epimerase: Dred_1694.
7. meso-2,6-Diaminoheptanedioate => L-Lysine. meso-2,6-Diaminoheptanedioate <=> L-Lysine + CO2 (R00451, EC 4.1.1.20). Catalysed by diaminopimelate decarboxylase: Dred_1130, Dred_3249.

Further reactions:
* 2-Oxoadipate <=> L-2-Aminoadipate. L-2-Aminoadipate + 2-Oxoglutarate <=> 2-Oxoadipate + L-Glutamate (R01939, EC 2.6.1.39). Catalysed by 2-aminoadipate transaminase: Dred_2905, Dred_2906.
* N-Succinyl-2-L-amino-6-oxoheptanedioate <=> N-Succinyl-LL-2,6-diaminoheptanedioate. N-Succinyl-LL-2,6-diaminoheptanedioate + 2-Oxoglutarate <=> N-Succinyl-2-L-amino-6-oxoheptanedioate + L-Glutamate (R04475, EC 2.6.1.17). Catalysed by acetylornithine/N-succinyldiaminopimelate aminotransferase: Dred_0274.
* meso-2,6-Diaminoheptanedioate => UDP-N-acetylmuramoyl-L-alanyl-gamma-D-glutamyl-meso-2,6-diaminopimelate. ATP + UDP-N-acetylmuramoyl-L-alanyl-D-glutamate + meso-2,6-Diaminoheptanedioate <=> ADP + Orthophosphate + UDP-N-acetylmuramoyl-L-alanyl-gamma-D-glutamyl-meso-2,6-diaminopimelate (R02788, EC 6.3.2.13). Catalysed by UDP-N-acetylmuramoyl-L-alanyl-D-glutamate--2,6-diaminopimelate ligase: Dred_0670.
* UDP-N-acetylmuramoyl-L-alanyl-gamma-D-glutamyl-meso-2,6-diaminopimelate => UDP-N-acetylmuramoyl-L-alanyl-D-glutamyl-6-carboxy-L-lysyl-D-alanyl-D-alanine. ATP + UDP-N-acetylmuramoyl-L-alanyl-gamma-D-glutamyl-meso-2,6-diaminopimelate + D-Alanyl-D-alanine <=> ADP + Orthophosphate + UDP-N-acetylmuramoyl-L-alanyl-D-glutamyl-6-carboxy-L-lysyl-D-alanyl-D-alanine (R04617, EC 6.3.2.10). Catalysed by UDP-N-acetylmuramoyl-tripeptide--D-alanyl-D-alanine ligase: Dred_0671.
* L-Homoserine <=> L-Aspartate 4-semialdehyde. L-Homoserine + NAD+ <=> L-Aspartate 4-semialdehyde + NADH + H+ (R01773, EC 1.1.1.3). Catalysed by homoserine dehydrogenase: Dred_1165.
* L-Homoserine <=> L-Aspartate 4-semialdehyde. L-Homoserine + NADP+ <=> L-Aspartate 4-semialdehyde + NADPH + H+ (R01775, EC 1.1.1.3). Catalysed by homoserine dehydrogenase: Dred_1165.

The pathway described above: Lysine biosynthesis - Desulforamulus reducens
KEGG pathway drm00300
Class: Metabolism > Amino acid metabolism

Modules complete in this genome:
* Lysine biosynthesis, DAP aminotransferase pathway, aspartate => lysine (M00527)
